# Valine, leucine and isoleucine degradation - Aureimonas altamirensis
KEGG pathway aalm00280
Organism: Aureimonas altamirensis (Prokaryotes > Bacteria > Alphaproteobacteria > Aureimonas)
The steps and any description are KEGG's general ones. This genome's genes are matched to them by orthology.
Only part of this genome's gene assignments is listed here.
Class: Metabolism > Amino acid metabolism

Propanoyl-CoA metabolism, propanoyl-CoA => succinyl-CoA (module M00741, complete in this genome):
1) Propanoyl-CoA => (S)-Methylmalonyl-CoA. ATP + Propanoyl-CoA + HCO3- <=> ADP + Orthophosphate + (S)-Methylmalonyl-CoA (R01859, EC 6.4.1.3). Catalysed by propionyl-CoA carboxylase alpha subunit: LUX29_22075; propionyl-CoA carboxylase beta subunit: LUX29_03315.
2) (S)-Methylmalonyl-CoA <=> (R)-Methylmalonyl-CoA. (R)-Methylmalonyl-CoA <=> (S)-Methylmalonyl-CoA (R02765, EC 5.1.99.1). Catalysed by methylmalonyl-CoA/ethylmalonyl-CoA epimerase: mce (LUX29_11395).
3) (R)-Methylmalonyl-CoA <=> Succinyl-CoA (R00833, EC 5.4.99.2). Catalysed by methylmalonyl-CoA mutase: scpA (LUX29_16595), LUX29_16600.

Leucine degradation, leucine => acetoacetate + acetyl-CoA (module M00036, partly present):
1) L-Leucine <=> 4-Methyl-2-oxopentanoate. L-Leucine + 2-Oxoglutarate <=> 4-Methyl-2-oxopentanoate + L-Glutamate (R01090, EC 2.6.1.42). Catalysed by branched-chain amino acid aminotransferase: LUX29_08360.
2) 4-Methyl-2-oxopentanoate + Enzyme N6-(lipoyl)lysine => [Dihydrolipoyllysine-residue (2-methylpropanoyl)transferase] S-(3-methylbutanoyl)dihydrolipoyllysine. Reaction R07601 then R07602.
3) [Dihydrolipoyllysine-residue (2-methylpropanoyl)transferase] S-(3-methylbutanoyl)dihydrolipoyllysine => 3-Methylbutanoyl-CoA + Enzyme N6-(dihydrolipoyl)lysine. Reaction R04097.
4) Enzyme N6-(dihydrolipoyl)lysine => Enzyme N6-(lipoyl)lysine. Enzyme N6-(dihydrolipoyl)lysine + NAD+ <=> Enzyme N6-(lipoyl)lysine + NADH + H+ (R07618, EC 1.8.1.4). Catalysed by dihydrolipoyl dehydrogenase: lpdA (LUX29_02860), lpdA (LUX29_14865).
5) From the product of step 3: 3-Methylbutanoyl-CoA => 3-Methylcrotonyl-CoA. Reaction R04095.
6) 3-Methylcrotonyl-CoA => 3-Methylglutaconyl-CoA. ATP + 3-Methylcrotonyl-CoA + HCO3- <=> ADP + Orthophosphate + 3-Methylglutaconyl-CoA (R04138, EC 6.4.1.4). Catalysed by 3-methylcrotonyl-CoA carboxylase alpha subunit: LUX29_03410; 3-methylcrotonyl-CoA carboxylase beta subunit: LUX29_03415.
7) 3-Methylglutaconyl-CoA <=> (S)-3-Hydroxy-3-methylglutaryl-CoA. (S)-3-Hydroxy-3-methylglutaryl-CoA <=> 3-Methylglutaconyl-CoA + H2O (R02085, EC 4.2.1.18). Catalysed by methylglutaconyl-CoA hydratase: LUX29_03400.
8) (S)-3-Hydroxy-3-methylglutaryl-CoA => Acetoacetate. (S)-3-Hydroxy-3-methylglutaryl-CoA <=> Acetyl-CoA + Acetoacetate (R01360, EC 4.1.3.4). Catalysed by hydroxymethylglutaryl-CoA lyase: LUX29_03405, LUX29_07330.

Further reactions:
2-Methylbut-2-enoyl-CoA => (2S,3S)-3-Hydroxy-2-methylbutanoyl-CoA. (2S,3S)-3-Hydroxy-2-methylbutanoyl-CoA <=> 2-Methylbut-2-enoyl-CoA + H2O (R04204, EC 4.2.1.17). Catalysed by 3-hydroxyacyl-CoA dehydrogenase / enoyl-CoA hydratase / 3-hydroxybutyryl-CoA epimerase: LUX29_09240, LUX29_18775.
(2S,3S)-3-Hydroxy-2-methylbutanoyl-CoA <=> 2-Methylacetoacetyl-CoA. (2S,3S)-3-Hydroxy-2-methylbutanoyl-CoA + NAD+ <=> 2-Methylacetoacetyl-CoA + NADH + H+ (R04203, EC 1.1.1.35). Catalysed by 3-hydroxyacyl-CoA dehydrogenase / enoyl-CoA hydratase / 3-hydroxybutyryl-CoA epimerase: LUX29_09240, LUX29_18775.
Acetyl-CoA <=> Acetoacetyl-CoA. 2 Acetyl-CoA <=> CoA + Acetoacetyl-CoA (R00238, EC 2.3.1.9). Catalysed by acetyl-CoA C-acetyltransferase: LUX29_02620, LUX29_09235, LUX29_18770, LUX29_20765.
2-Methylprop-2-enoyl-CoA => (S)-3-Hydroxyisobutyryl-CoA. 2-Methylprop-2-enoyl-CoA + H2O <=> (S)-3-Hydroxyisobutyryl-CoA (R04224, EC 4.2.1.17). Catalysed by 3-hydroxyacyl-CoA dehydrogenase / enoyl-CoA hydratase / 3-hydroxybutyryl-CoA epimerase: LUX29_09240, LUX29_18775.
3-Methylcrotonyl-CoA <=> 3-Hydroxyisovaleryl-CoA. 3-Hydroxyisovaleryl-CoA <=> 3-Methylcrotonyl-CoA + H2O (R04137, EC 4.2.1.17). Catalysed by 3-hydroxyacyl-CoA dehydrogenase / enoyl-CoA hydratase / 3-hydroxybutyryl-CoA epimerase: LUX29_09240, LUX29_18775.
Acetoacetate => Acetoacetyl-CoA. ATP + Acetoacetate + CoA <=> AMP + Diphosphate + Acetoacetyl-CoA (R01357, EC 6.2.1.16). Catalysed by acetoacetyl-CoA synthetase: LUX29_10380.
L-Valine <=> 3-Methyl-2-oxobutanoic acid. L-Valine + 2-Oxoglutarate <=> 3-Methyl-2-oxobutanoic acid + L-Glutamate (R01214, EC 2.6.1.42). Catalysed by branched-chain amino acid aminotransferase: LUX29_08360.
2-Methyl-3-oxopropanoate => Propanoyl-CoA. 2-Methyl-3-oxopropanoate + CoA + NAD+ <=> Propanoyl-CoA + CO2 + NADH + H+ (R00922, EC 1.2.1.27). Catalysed by malonate-semialdehyde dehydrogenase (acetylating) / methylmalonate-semialdehyde dehydrogenase: LUX29_17405.
L-Isoleucine <=> (S)-3-Methyl-2-oxopentanoic acid. L-Isoleucine + 2-Oxoglutarate <=> (S)-3-Methyl-2-oxopentanoic acid + L-Glutamate (R02199, EC 2.6.1.42). Catalysed by branched-chain amino acid aminotransferase: LUX29_08360.

Modules complete in this genome:
Propanoyl-CoA metabolism, propanoyl-CoA => succinyl-CoA (M00741)
